Organism: Lachancea meyersii CBS 8951. Proteins placed by automatic annotation (unreviewed entries).

Sub-pathway: L-glutamate 5-semialdehyde from L-glutamate
Step 2 of 2: glutamate-5-semialdehyde dehydrogenase (EC 1.2.1.41). Genes: LAME_0B01904G (A0A1G4ITF3)
  L-glutamate 5-semialdehyde + phosphate + NADP(+) = L-glutamyl 5-phosphate + NADPH + H(+) [RHEA:19541]

Sub-pathway: L-glutamate 5-semialdehyde from L-ornithine
Step 1 of 1: ornithine aminotransferase (EC 2.6.1.13). Genes: LAME_0E08570G (A0A1G4JIY6), LAME_0H13960G (A0A1G4KHD1)
  a 2-oxocarboxylate + L-ornithine = L-glutamate 5-semialdehyde + an L-alpha-amino acid [RHEA:13877]

Sub-pathway: L-proline from L-glutamate 5-semialdehyde
Step 1 of 1: pyrroline-5-carboxylate reductase (EC 1.5.1.2). Genes: LAME_0D00804G (A0A1G4J6E4)
  L-proline + NADP(+) = (S)-1-pyrroline-5-carboxylate + NADPH + 2 H(+) [RHEA:14109]

Pathway: L-proline biosynthesis (amino-acid biosynthesis) in Lachancea meyersii CBS 8951.
